Organism: Arthrobacter woluwensis. Proteins placed by automatic annotation (unreviewed entries).

Sub-pathway: (S)-tetrahydrodipicolinate from L-aspartate
Step 1 of 4: aspartate kinase (EC 2.7.2.4). Genes: SAMN04489745_3367 (A0A1H4VZB9)
  L-aspartate + ATP = 4-phospho-L-aspartate + ADP [RHEA:23776]
Step 2 of 4: aspartate-semialdehyde dehydrogenase (EC 1.2.1.11). Genes: SAMN04489745_1157 (A0A1H4LYK9)
  L-aspartate 4-semialdehyde + phosphate + NADP(+) = 4-phospho-L-aspartate + NADPH + H(+) [RHEA:24284]
Step 3 of 4: 4-hydroxy-tetrahydrodipicolinate synthase (EC 4.3.3.7). Genes: dapA (SAMN04489745_2611, A0A1H4RNP5)
  L-aspartate 4-semialdehyde + pyruvate = (2S,4S)-4-hydroxy-2,3,4,5-tetrahydrodipicolinate + H2O + H(+) [RHEA:34171]
Step 4 of 4: 4-hydroxy-tetrahydrodipicolinate reductase (EC 1.17.1.8). Genes: dapB (SAMN04489745_2613, A0A1H4RP55)
  (S)-2,3,4,5-tetrahydrodipicolinate + NAD(+) + H2O = (2S,4S)-4-hydroxy-2,3,4,5-tetrahydrodipicolinate + NADH + H(+) [RHEA:35323]
  (S)-2,3,4,5-tetrahydrodipicolinate + NADP(+) + H2O = (2S,4S)-4-hydroxy-2,3,4,5-tetrahydrodipicolinate + NADPH + H(+) [RHEA:35331]

Sub-pathway: LL-2,6-diaminopimelate from (S)-tetrahydrodipicolinate (succinylase route)
Step 1 of 3: 2,3,4,5-tetrahydropyridine-2,6-dicarboxylate N-succinyltransferase (EC 2.3.1.117). Genes: dapD (SAMN04489745_1371, A0A1H4MJS2)
  (S)-2,3,4,5-tetrahydrodipicolinate + succinyl-CoA + H2O = (S)-2-succinylamino-6-oxoheptanedioate + CoA [RHEA:17325]

Sub-pathway: DL-2,6-diaminopimelate from LL-2,6-diaminopimelate
Step 1 of 1: diaminopimelate epimerase (EC 5.1.1.7). Genes: dapF (SAMN04489745_2599, A0A1H4RMA8)
  (2S,6S)-2,6-diaminopimelate = meso-2,6-diaminopimelate [RHEA:15393]

Sub-pathway: L-lysine from DL-2,6-diaminopimelate
Step 1 of 1: diaminopimelate decarboxylase (EC 4.1.1.20). Genes: lysA (SAMN04489745_1554, A0A1H4N590)
  meso-2,6-diaminopimelate + H(+) = L-lysine + CO2 [RHEA:15101]

Pathway: L-lysine biosynthesis via DAP pathway (amino-acid biosynthesis) in Arthrobacter woluwensis.
